Pentose phosphate pathway - Oncorhynchus mykiss (rainbow trout)
KEGG pathway omy00030
Organism: Oncorhynchus mykiss (rainbow trout) (Eukaryotes > Animals > Fishes > other Teleostei)
Derived from the reference map by orthology, which does not show that the pathway is active here.
Class: Metabolism > Carbohydrate metabolism

The pentose phosphate pathway is a process of glucose turnover that produces NADPH as reducing equivalents and pentoses as essential parts of nucleotides. There are two different phases in the pathway. One is irreversible oxidative phase in which glucose-6P is converted to ribulose-5P by oxidative decarboxylation, and NADPH is generated. The other is reversible non-oxidative phase in which phosphorylated sugars are interconverted to generate xylulose-5P, ribulose-5P, and ribose-5P. Phosphoribosyl pyrophosphate (PRPP) formed from ribose-5P is an activated compound used in the biosynthesis of histidine and purine/pyrimidine nucleotides. This pathway map also shows the Entner-Doudoroff pathway where 6-P-gluconate is dehydrated and then cleaved into pyruvate and glyceraldehyde-3P.

Pentose phosphate pathway (Pentose phosphate cycle) (module M00004, complete in this genome):
Step 1: beta-D-Glucose 6-phosphate => D-Glucono-1,5-lactone 6-phosphate. beta-D-Glucose 6-phosphate + NADP+ <=> D-Glucono-1,5-lactone 6-phosphate + NADPH + H+ (R02736, EC 1.1.1.363, 1.1.1.49). Catalysed by glucose-6-phosphate 1-dehydrogenase: 110492369, g6pd (110532034), 110532723; hexose-6-phosphate dehydrogenase: h6pd (110494665), 110527799. Alternatively: beta-D-Glucose 6-phosphate + NAD+ <=> D-Glucono-1,5-lactone 6-phosphate + NADH + H+ (R10907, EC 1.1.1.363). Catalysed by glucose-6-phosphate 1-dehydrogenase: 110492369, g6pd, 110532723.
Step 2: D-Glucono-1,5-lactone 6-phosphate => 6-Phospho-D-gluconate. D-Glucono-1,5-lactone 6-phosphate + H2O <=> 6-Phospho-D-gluconate (R02035, EC 3.1.1.31). Catalysed by 6-phosphogluconolactonase: 110486109, pgls (110537996); hexose-6-phosphate dehydrogenase: h6pd, 110527799.
Step 3: 6-Phospho-D-gluconate => D-Ribulose 5-phosphate. 6-Phospho-D-gluconate + NADP+ <=> D-Ribulose 5-phosphate + CO2 + NADPH + H+ (R01528, EC 1.1.1.44). Catalysed by 6-phosphogluconate dehydrogenase: pgd (110532327). Alternatively: 6-Phospho-D-gluconate + NAD+ <=> D-Ribulose 5-phosphate + CO2 + NADH + H+ (R10221, EC 1.1.1.343). Catalysed by 6-phosphogluconate dehydrogenase: pgd.
Step 4: D-Ribulose 5-phosphate <=> D-Xylulose 5-phosphate (R01529, EC 5.1.3.1). Catalysed by ribulose-phosphate 3-epimerase: 110501641, rpe (110520436).
Step 5: From the product of step 3: D-Ribulose 5-phosphate <=> D-Ribose 5-phosphate. D-Ribose 5-phosphate <=> D-Ribulose 5-phosphate (R01056, EC 5.3.1.6). Catalysed by ribose 5-phosphate isomerase A: rpia (110498317), rpia (110505953).
Step 6: D-Ribose 5-phosphate + D-Xylulose 5-phosphate <=> Sedoheptulose 7-phosphate + D-Glyceraldehyde 3-phosphate. Sedoheptulose 7-phosphate + D-Glyceraldehyde 3-phosphate <=> D-Ribose 5-phosphate + D-Xylulose 5-phosphate (R01641, EC 2.2.1.1). Catalysed by transketolase: 110492333, 110492710, 110494036, 110529019, 110531170, 110531297.
Step 7: Sedoheptulose 7-phosphate + D-Glyceraldehyde 3-phosphate <=> D-Erythrose 4-phosphate + D-Fructose 6-phosphate (R08575, EC 2.2.1.2). Catalysed by transaldolase: 110526102, taldo1 (110526733).
Step 8: D-Erythrose 4-phosphate + D-Xylulose 5-phosphate <=> D-Fructose 6-phosphate + D-Glyceraldehyde 3-phosphate. D-Fructose 6-phosphate + D-Glyceraldehyde 3-phosphate <=> D-Erythrose 4-phosphate + D-Xylulose 5-phosphate (R01067, EC 2.2.1.1). Catalysed by transketolase: 110492333, 110492710, 110494036, 110529019, 110531170, 110531297.
Step 9: D-Fructose 6-phosphate <=> alpha-D-Glucose 6-phosphate. alpha-D-Glucose 6-phosphate <=> D-Fructose 6-phosphate (R13199, EC 5.3.1.9). Catalysed by glucose-6-phosphate isomerase: gpia (110499257), gpib (110506724), 110526588.
Step 10: alpha-D-Glucose 6-phosphate <=> beta-D-Glucose 6-phosphate (R02739, EC 5.3.1.9). Catalysed by glucose-6-phosphate isomerase: gpia, gpib, 110526588.

Further reactions:
- D-Fructose 6-phosphate => D-Fructose 1,6-bisphosphate. ATP + D-Fructose 6-phosphate <=> ADP + D-Fructose 1,6-bisphosphate (R00756, EC 2.7.1.11). Catalysed by 6-phosphofructokinase 1: 110491922, pfkmb (110494332), pfkla (110501986), 110508777, 110528103, 110530255, 110532739, pfkpa (110535533).
- D-Fructose 1,6-bisphosphate <=> D-Glyceraldehyde 3-phosphate. D-Fructose 1,6-bisphosphate <=> Glycerone phosphate + D-Glyceraldehyde 3-phosphate (R01068, EC 4.1.2.13). Catalysed by fructose-bisphosphate aldolase, class I: 110488635, 110491790, 110498803, 110503925, 110504840, 110507766, 110521904, 110539093, aldocb (118945280).
- D-Ribose 5-phosphate <=> 5-Phospho-alpha-D-ribose 1-diphosphate. ATP + D-Ribose 5-phosphate <=> AMP + 5-Phospho-alpha-D-ribose 1-diphosphate (R01049, EC 2.7.6.1). Catalysed by ribose-phosphate pyrophosphokinase: 110489146, 110495813, 110504558, 110527434, 110533748, prps1a (110537373).
- D-Fructose 1,6-bisphosphate => D-Fructose 6-phosphate. D-Fructose 1,6-bisphosphate + H2O <=> D-Fructose 6-phosphate + Orthophosphate (R00762, EC 3.1.3.11). Catalysed by fructose-1,6-bisphosphatase I: 100136618, fbp2 (110525137), fbp1a (110536494), 110537035.
- alpha-D-Glucose 6-phosphate <=> beta-D-Fructose 6-phosphate (R02740, EC 5.3.1.9). Catalysed by glucose-6-phosphate isomerase: gpia, gpib, 110526588.
- D-Gluconic acid => 6-Phospho-D-gluconate. ATP + D-Gluconic acid <=> ADP + 6-Phospho-D-gluconate (R01737, EC 2.7.1.12). Catalysed by gluconokinase: 110525274.
- D-Glycerate => 2-Phospho-D-glycerate. D-Glycerate + ATP <=> 2-Phospho-D-glycerate + ADP (R08572, EC 2.7.1.165). Catalysed by glycerate 2-kinase: glyctk (110494647).
- D-Glucono-1,5-lactone => D-Gluconic acid. D-Glucono-1,5-lactone + H2O <=> D-Gluconic acid (R01519, EC 3.1.1.17). Catalysed by gluconolactonase: rgn (100653478), 110519912.
- D-Ribose <=> D-Ribose 5-phosphate. ATP + D-Ribose <=> ADP + D-Ribose 5-phosphate (R01051, EC 2.7.1.15). Catalysed by ribokinase: rbks (110505233).
- alpha-D-Ribose 1-phosphate <=> D-Ribose 5-phosphate (R01057, EC 5.4.2.2, 5.4.2.7). Catalysed by phosphoglucomutase: 110521805, pgm1 (110524734), 110530019; phosphoglucomutase / phosphopentomutase: pgm2 (110518262).
- Sedoheptulose => Sedoheptulose 7-phosphate. ATP + Sedoheptulose <=> ADP + Sedoheptulose 7-phosphate (R01844, EC 2.7.1.14). Catalysed by sedoheptulokinase: shpk (110537498).
- 2-Deoxy-D-ribose 1-phosphate <=> 2-Deoxy-D-ribose 5-phosphate (R02749, EC 5.4.2.7). Catalysed by phosphoglucomutase / phosphopentomutase: pgm2.
- 2-Deoxy-D-ribose 5-phosphate <=> D-Glyceraldehyde 3-phosphate. 2-Deoxy-D-ribose 5-phosphate <=> D-Glyceraldehyde 3-phosphate + Acetaldehyde (R01066, EC 4.1.2.4). Catalysed by deoxyribose-phosphate aldolase: dera (110527628), 118936346.
- Deoxyribose <=> 2-Deoxy-D-ribose 5-phosphate. 2-Deoxy-D-ribose 5-phosphate + ADP <=> Deoxyribose + ATP (R02750, EC 2.7.1.15). Catalysed by ribokinase: rbks.

Modules complete in this genome:
- Pentose phosphate pathway (Pentose phosphate cycle) (M00004)
- PRPP biosynthesis, ribose-5P => PRPP (M00005)
- Pentose phosphate pathway, oxidative phase, glucose-6P => ribulose-5P (M00006)
- Pentose phosphate pathway, non-oxidative phase, fructose-6P => ribose-5P (M00007)
